Fatty acids biosynthesis in Tenacibaculum dicentrarchi AY7486TD

Genome GCA_001483385.1 (Bacteroidota); 14 of 15 orthologous groups present.

- AccA, Acetyl-CoA carboxylase alpha subunit (COG0825; EC 6.4.1.2): AUW17_07045 (ALU76132.1, 318 aa)
- AccB, Biotin carboxyl carrier protein (COG0511): AUW17_10905 (ALU75724.1, 156 aa)
- AccD, Acetyl-CoA carboxylase beta subunit (COG0777; EC 6.4.1.2): AUW17_02125 (ALU74142.1, 285 aa)
- FabD, Malonyl CoA-acyl carrier protein transacylase (COG0331; EC 2.3.1.39): AUW17_11120 (ALU75765.1, 300 aa)
- FabH, 3-oxoacyl-[acyl-carrier-protein] synthase III (COG0332; EC 2.3.1.41;EC 2.3.1.180): AUW17_02455 (ALU74196.1, 357 aa), AUW17_08790 (ALU76146.1, 335 aa), AUW17_10900 (ALU75723.1, 332 aa)
- FabG, 3-oxoacyl-[acyl-carrier-protein] reductase (COG1028; EC 1.1.1.100): AUW17_04840 (ALU74633.1, 245 aa), AUW17_06010 (ALU74847.1, 248 aa), AUW17_06155 (ALU74871.1, 511 aa)
- FabA, 3-hydroxymyristoyl/3-hydroxydecanoyl-[acyl carrier protein] dehydratase (COG0764; EC 4.2.1.59): AUW17_05015 (ALU74666.1, 463 aa)
- FabI, Enoyl-[acyl-carrier-protein] reductase (COG0623; EC 1.3.1.9): AUW17_07550 (ALU75123.1, 270 aa)
- FabB, 3-oxoacyl-[acyl-carrier-protein] synthase (COG0304; EC 2.3.1.41): AUW17_01265 (ALU73986.1, 380 aa), AUW17_11290 (ALU75798.1, 416 aa)
- PaaJ, Acetyl-CoA acetyltransferase (COG0183; EC 2.3.1.9): AUW17_09545 (ALU75491.1, 396 aa), AUW17_09910 (ALU76160.1, 391 aa)
- FadB, 3-hydroxyacyl-CoA dehydrogenase (COG1250; EC 1.1.1.35): AUW17_05780 (ALU74808.1, 295 aa), AUW17_09540 (ALU75490.1, 801 aa)
- CaiD, Enoyl-CoA hydratase/carnithine racemase (COG1024; EC 4.2.1.17;EC 4.2.1.149): AUW17_00295 (ALU73830.1, 260 aa), AUW17_00570 (ALU73881.1, 255 aa), AUW17_02550 (ALU74212.1, 234 aa), AUW17_09540 (ALU75490.1, 801 aa)
- CaiA, Acyl-CoA dehydrogenase (COG1960; EC 1.3.99.-): AUW17_00515 (ALU73871.1, 392 aa), AUW17_02280 (ALU74166.1, 380 aa), AUW17_09395 (ALU75464.1, 388 aa), AUW17_09550 (ALU75492.1, 598 aa)
- AcpP, Acyl carrier protein (COG0236): AUW17_11295 (ALU75799.1, 78 aa)
Not found in this genome: AccC (COG0439)
